heme biosynthesis from uroporphyrinogen-III II

Organism: Streptococcus pneumoniae TIGR4
Source: SPNE170187Cyc 17.0 (computationally predicted pathway/genome database)

Identifier: HEMESYN2-PWY
Pathway class: Heme Biosynthesis
Evidence: computational

Reaction steps:
1. uroporphyrinogen-III + 4 H+ => coproporphyrinogen III + 4 CO2 (EC 4.1.1.37; UROGENDECARBOX-RXN)
   no enzyme is linked to this step in the database
2. coproporphyrinogen III + 2 S-adenosyl-L-methionine => protoporphyrinogen IX + 2 CO2 + 2 L-methionine + 2 5'-deoxyadenosine (EC 1.3.99.22; HEMN-RXN)
   enzyme: coproporphyrinogen III oxidase, encoded by SP_1409; located in cytoplasm
3. protoporphyrinogen IX + 3 menaquinone => protoporphyrin IX + 3 menaquinol (EC 1.3.5.3; RXN0-6259)
   no enzyme is linked to this step in the database
4. protoporphyrin IX + Fe2+ => protoheme IX + 2 H+ (EC 4.99.1.1; PROTOHEMEFERROCHELAT-RXN)
   enzyme: ferrochelatase, encoded by SP_1009; located in cytoplasm

Genes (2): SP_1409, SP_1009
